Glycosphingolipid biosynthesis - globo and isoglobo series - Artemia franciscana
KEGG pathway afra00603
Organism: Artemia franciscana (Eukaryotes > Animals > other Arthropods > Crustaceans)
Projected from a reference pathway through KEGG orthologs, so not all of it need apply to this organism.
Only part of this genome's gene assignments is listed here.
Class: Metabolism > Glycan biosynthesis and metabolism

[Reactions]
- Lactosylceramide => Globotriaosylceramide. UDP-D-galactose + Lactosylceramide <=> UDP + Globotriaosylceramide (R05960, EC 2.4.1.228). Catalysed by lactosylceramide 4-alpha-galactosyltransferase: 136024572, 136024647, 136024717, 136024718, 136027036, 136034402, 136034403, 136038554.
- Globoside => Globotriaosylceramide. H2O + Globoside <=> N-Acetyl-D-galactosamine + Globotriaosylceramide (R05963, EC 3.2.1.52). Catalysed by hexosaminidase: 136030953, 136032714, 136033053, 136036368.
- Forssman antigen => Globoside. H2O + Forssman antigen <=> N-Acetyl-D-galactosamine + Globoside (R05966, EC 3.2.1.49). Catalysed by alpha-N-acetylgalactosaminidase: 136038709.
- Globoside => IV4-alpha-Gal-Gb4Cer. UDP-D-galactose + Globoside <=> UDP + IV4-alpha-Gal-Gb4Cer (R11376, EC 2.4.1.228). Catalysed by lactosylceramide 4-alpha-galactosyltransferase: 136024572, 136024647, 136024717, 136024718, 136027036, 136034402, 136034403, 136038554.
- NORint => NOR2 antigen. UDP-D-galactose + NORint <=> UDP + NOR2 antigen (R11377, EC 2.4.1.228). Catalysed by lactosylceramide 4-alpha-galactosyltransferase: 136024572, 136024647, 136024717, 136024718, 136027036, 136034402, 136034403, 136038554.
